Glycine biosynthesis in Nocardioides szechwanensis

Class: Amino-acid biosynthesis. Proteins placed by automatic annotation (unreviewed entries).

Sub-pathway: glycine from L-serine
Step 1 of 1: glycine hydroxymethyltransferase (EC 2.1.2.1). Genes: glyA (SAMN05192576_3432, A0A1H0H254)
  (6R)-5,10-methylene-5,6,7,8-tetrahydrofolate + glycine + H2O = (6S)-5,6,7,8-tetrahydrofolate + L-serine [RHEA:15481]
